Glycine biosynthesis in Mariprofundus aestuarium

Class: Amino-acid biosynthesis. Proteins placed by automatic annotation (unreviewed entries).

Sub-pathway: glycine from L-serine
Step 1 of 1: glycine hydroxymethyltransferase (EC 2.1.2.1). Genes: glyA (Ga0123461_1016, A0A2K8KWZ5)
  (6R)-5,10-methylene-5,6,7,8-tetrahydrofolate + glycine + H2O = (6S)-5,6,7,8-tetrahydrofolate + L-serine [RHEA:15481]
